One subsystem of 2692236.3 (emmamglass/ProbioticsAndWomensHealth), a genome-scale metabolic model of Thalassovita mangrovi: 20 reactions and 23 genes.
The model file names no subsystems; reactions are grouped by the subsystem or pathway that their identifiers have in BiGG, VMH, KEGG or MetaCyc, so a group may be only a fragment of its pathway.
The model names genes by KEGG entries, such as tgl:HFZ77_16150. These are probably homologs, not this organism's own genes.

1. (3R)-3-Hydroxyacyl-CoA:NADP+ oxidoreductase, EC 1.1.1.330, 1.1.1.36
   (R)-3-Hydroxyacyl-CoA + NADP <=> 3-Oxoacyl-CoA + NADPH + H+  (cytosol)
   Genes: tgl:HFZ77_16150

2. 3-ketoacyl-CoA thiolase, EC 2.3.1.16
   3-Oxododecanoyl-CoA + CoA <=> Acetyl-CoA + Decanoyl-CoA  (cytosol)
   Genes: rut:FIU92_18315 or paby:Ga0080574_TMP170 or tgl:HFZ77_02770

3. Acetyl-Coa C-Acyltransferase, Putative / 3-Ketoacyl-Coa Thiolase, Putative, EC 2.3.1.16, 2.3.1.9
   Acetyl-CoA + Butyryl-CoA <=> 3-Oxohexanoyl-CoA + CoA  (cytosol)
   Genes: tgl:HFZ77_05135 or tgl:HFZ77_06645 or tgl:HFZ77_09880 or rut:FIU92_18315 or paby:Ga0080574_TMP2890 or tgl:HFZ77_17050 or tgl:HFZ77_12540 or tgl:HFZ77_10550 or thw:BMG03_16905 or tgl:HFZ77_16155 or paby:Ga0080574_TMP170 or tgl:HFZ77_02770

4. 3-Hydroxyacyl-Coa Dehydrogenase (C6:0), EC 1.1.1.211, 1.1.1.35
   NADH + H+ + 3-Oxohexanoyl-CoA <=> NAD + (S)-Hydroxyhexanoyl-CoA  (cytosol)
   Genes: tgl:HFZ77_05030 or tgl:HFZ77_06650 or cbw:RR42_s3042 or tgl:HFZ77_17045 or tgl:HFZ77_09915

5. Enoyl-Coa Hydratase (C6:0), EC 4.2.1.-, 4.2.1.17, 4.2.1.74
   (S)-Hydroxyhexanoyl-CoA <=> H2O + (2E)-Hexenoyl-CoA  (cytosol)
   Genes: paby:Ga0080574_TMP179 or thas:C6Y53_15905 or tgl:HFZ77_06650 or laqu:R2C4_14105 or rsu:NHU_02175 or tgl:HFZ77_17045 or dex:HWD60_13890

6. 3-ketoacyl-CoA thiolase, EC 2.3.1.155, 2.3.1.16
   3-Oxopalmitoyl-CoA + CoA <=> Acetyl-CoA + Myristoyl-CoA  (cytosol)
   Genes: rut:FIU92_18315 or paby:Ga0080574_TMP170 or tgl:HFZ77_02770

7. Acetyl-Coa C-Acyltransferase, Putative / 3-Ketoacyl-Coa Thiolase, Putative, EC 2.3.1.16
   Acetyl-CoA + Hexanoyl-CoA <=> 3-Oxooctanoyl-CoA + CoA  (cytosol)
   Genes: rut:FIU92_18315 or paby:Ga0080574_TMP170 or tgl:HFZ77_02770

8. 3-Hydroxyacyl-Coa Dehydrogenase (C8:0), EC 1.1.1.211, 1.1.1.35
   NADH + H+ + 3-Oxooctanoyl-CoA <=> NAD + (S)-Hydroxyoctanoyl-CoA  (cytosol)
   Genes: tgl:HFZ77_05030 or tgl:HFZ77_06650 or cbw:RR42_s3042 or tgl:HFZ77_17045 or tgl:HFZ77_09915

9. Enoyl-Coa Hydratase (C8:0), EC 4.2.1.17, 4.2.1.74
   (S)-Hydroxyoctanoyl-CoA <=> H2O + (2E)-Octenoyl-CoA  (cytosol)
   Genes: paby:Ga0080574_TMP179 or thas:C6Y53_15905 or tgl:HFZ77_06650 or laqu:R2C4_14105 or rsu:NHU_02175 or tgl:HFZ77_17045 or dex:HWD60_13890

10. 3-ketoacyl-CoA thiolase, EC 2.3.1.16
   3-Oxotetradecanoyl-CoA + CoA <=> Acetyl-CoA + Lauroyl-CoA  (cytosol)
   Genes: rut:FIU92_18315 or paby:Ga0080574_TMP170 or tgl:HFZ77_02770

11. 3-ketoacyl-CoA thiolase, EC 2.3.1.16
   3-Oxodecanoyl-CoA + CoA <=> Acetyl-CoA + Octanoyl-CoA  (cytosol)
   Genes: rut:FIU92_18315 or paby:Ga0080574_TMP170 or tgl:HFZ77_02770

12. 3-Hydroxyacyl-Coa Dehydrogenase (C16:0), EC 1.1.1.211, 1.1.1.35
   NADH + H+ + 3-Oxopalmitoyl-CoA <=> NAD + (S)-3-Hydroxyhexadecanoyl-CoA  (cytosol)
   Genes: tgl:HFZ77_05030 or tgl:HFZ77_06650 or cbw:RR42_s3042 or tgl:HFZ77_17045 or tgl:HFZ77_09915

13. Enoyl-Coa Hydratase (C16:0), EC 4.2.1.17, 4.2.1.74
   (S)-3-Hydroxyhexadecanoyl-CoA <=> H2O + (2E)-Hexadecenoyl-CoA  (cytosol)
   Genes: paby:Ga0080574_TMP179 or thas:C6Y53_15905 or tgl:HFZ77_06650 or laqu:R2C4_14105 or rsu:NHU_02175 or tgl:HFZ77_17045 or dex:HWD60_13890

14. 3-Hydroxyacyl-Coa Dehydrogenase (C10:0), EC 1.1.1.211, 1.1.1.35
   NADH + H+ + 3-Oxodecanoyl-CoA <=> NAD + (S)-Hydroxydecanoyl-CoA  (cytosol)
   Genes: tgl:HFZ77_05030 or cbw:RR42_s3042 or tgl:HFZ77_09915

15. Enoyl-Coa Hydratase (C10:0), EC 4.2.1.17, 4.2.1.74
   (S)-Hydroxydecanoyl-CoA <=> H2O + (2E)-Decenoyl-CoA  (cytosol)
   Genes: paby:Ga0080574_TMP179 or thas:C6Y53_15905 or tgl:HFZ77_06650 or laqu:R2C4_14105 or rsu:NHU_02175 or tgl:HFZ77_17045 or dex:HWD60_13890

16. 3-Hydroxyacyl-Coa Dehydrogenase (C12:0), EC 1.1.1.211, 1.1.1.35
   NADH + H+ + 3-Oxododecanoyl-CoA <=> NAD + (S)-3-Hydroxydodecanoyl-CoA  (cytosol)
   Genes: tgl:HFZ77_05030 or tgl:HFZ77_06650 or cbw:RR42_s3042 or tgl:HFZ77_17045 or tgl:HFZ77_09915

17. Enoyl-Coa Hydratase (C12:0), EC 4.2.1.17, 4.2.1.74
   (S)-3-Hydroxydodecanoyl-CoA <=> H2O + (2E)-Dodecenoyl-CoA  (cytosol)
   Genes: paby:Ga0080574_TMP179 or thas:C6Y53_15905 or tgl:HFZ77_06650 or laqu:R2C4_14105 or rsu:NHU_02175 or tgl:HFZ77_17045 or dex:HWD60_13890

18. 3-Hydroxyacyl-Coa Dehydrogenase (C14:0), EC 1.1.1.211, 1.1.1.35
   NADH + H+ + 3-Oxotetradecanoyl-CoA <=> NAD + (S)-3-Hydroxytetradecanoyl-CoA  (cytosol)
   Genes: tgl:HFZ77_05030 or tgl:HFZ77_06650 or cbw:RR42_s3042 or tgl:HFZ77_17045 or tgl:HFZ77_09915

19. Enoyl-Coa Hydratase (C14:0), EC 4.2.1.17, 4.2.1.74
   (S)-3-Hydroxytetradecanoyl-CoA <=> H2O + (2E)-Tetradecenoyl-CoA  (cytosol)
   Genes: paby:Ga0080574_TMP179 or thas:C6Y53_15905 or tgl:HFZ77_06650 or laqu:R2C4_14105 or rsu:NHU_02175 or tgl:HFZ77_17045 or dex:HWD60_13890

20. (3S)-3-Hydroxyacyl-CoA hydro-lyase, EC 4.2.1.-, 4.2.1.134, 4.2.1.17
   (S)-3-Hydroxyacyl-CoA <=> H2O + trans-2-Enoyl-CoA  (cytosol)
   Genes: dex:HWD60_13890

Subsystem: Fatty acid elongation